Pyrimidine biosynthesis in Lactobacillus acidophilus NCFM

Genome GCF_000011985.1 (Bacilli); 8 of 10 orthologous groups present.

- PyrB, Asparta (COG0540; Hte carbamoyltransferase, catalytic subunit): LBA_RS06810 (WP_003548032.1, 318 aa)
- AllB, Dihydroorotase (COG0044; EC 3.5.2.3): LBA_RS06805 (WP_011254442.1, 425 aa)
  (S)-dihydroorotate + H2O = N-carbamoyl-L-aspartate + H(+)
- PyrD, Dihydroorotate dehydrogenase (COG0167; EC 1.3.5.2): LBA_RS06820 (WP_011254443.1, 307 aa)
  (S)-dihydroorotate + a quinone = orotate + a quinol
- PyrE, Orotate phosphoribosyltransferase (COG0461; EC 2.4.2.10): LBA_RS06830 (WP_003548040.1, 212 aa)
  orotidine 5'-phosphate + diphosphate = orotate + 5-phospho-alpha-D-ribose 1-diphosphate
- PyrF, Orotidine-5'-phosphate decarboxylase (COG0284; EC 4.1.1.23): LBA_RS06825 (WP_003548039.1, 235 aa)
  orotidine 5'-phosphate + H(+) = UMP + CO2
- Adk, Adenylate kinase (COG0563; EC 2.7.4.3): LBA_RS01525 (WP_003549045.1, 218 aa), LBA_RS05725 (WP_003547510.1, 163 aa)
  AMP + ATP = 2 ADP
- PyrH, Uridylate kinase (COG0528; EC 2.7.4.22): LBA_RS06290 (WP_011254400.1, 241 aa)
  UMP + ATP = UDP + ADP
- PyrG, CTP synthase (UTP-ammonia lyase) (COG0504; EC 6.3.4.2): LBA_RS01120 (WP_011254085.1, 539 aa)
  UTP + L-glutamine + ATP + H2O = CTP + L-glutamate + ADP + phosphate + 2 H(+)
Not found in this genome: PyrC (COG0418), Ndk (COG0105)
